Minicystis-rosea (paromita98/RECONSTRUCTION-OF-GENOME-SCALE-METABOLIC-MODEL): 2-aminophenol degradation
Organism: Minicystis rosea
6 reactions and 4 genes.

1. 2-Aminomuconate semialdehyde:NAD+ 6-oxidoreductase, EC 1.2.1.32
   H2O + NAD + 2-Aminomuconate semialdehyde ⇌ 3 H+ + NADH + o-Aminomuconate  (cytosol)
   Genes: NZ_CP016211_1_13020387_13018873 or NZ_CP016211_1_14442824_14441373 or NZ_CP016211_1_2927621_2926167 or NZ_CP016211_1_6728941_6727532

2. 2-aminomuconate aminohydrolase, EC 3.5.99.5
   H+ + H2O + o-Aminomuconate → NH3 + 4-Oxalocrotonate  (cytosol)

3. 4-Oxalocrotonate carboxy-lyase, EC 4.1.1.77
   H+ + 4-Oxalocrotonate → CO2 + Oxopent-4-enoate  (cytosol)

4. 2-hydroxy-5-methyl-cis,cis-muconic semialdehyde:NAD+ 6-oxidoreductase, EC 1.2.1.32
   H2O + NAD + 2-Hydroxy-5-methyl-cis,cis-muconic semialdehyde ⇌ 2 H+ + NADH + 2-Hydroxy-5-methyl-cis,cis-muconate  (cytosol)
   Genes: NZ_CP016211_1_13020387_13018873 or NZ_CP016211_1_14442824_14441373 or NZ_CP016211_1_2927621_2926167 or NZ_CP016211_1_6728941_6727532

5. 2-Oxo-5-methyl-cis-muconate carboxy-lyase, EC 4.1.1.77
   H+ + 2-Oxo-5-methyl-cis-muconate → CO2 + 2-Hydroxy-cis-hex-2,4-dienoate  (cytosol)

6. 4-oxalocrotonate carboxy-lyase, EC 4.1.1.77
   H+ + (2Z)-5-oxohex-2-enedioate → CO2 + 2-keto-4-pentenoate  (cytosol)